One subsystem of ecModel (Yeast-Species-GEMs, ec_Zygosaccharomyces_rouxii_GEM), a genome-scale metabolic model of Zygosaccharomyces rouxii: 887 reactions and 34 genes (part 4 of 8).

- 0.00015579 prot_C5DSL5 [cytoplasm] + pmet_r_3292 [lipid particle] -> H+ [lipid particle] + palmitate [lipid particle] + diglyceride (1-18:1, 2-18:1) [lipid particle]. TAG lipase (1-18:1, 2-18:1, 3-16:0), lipid particle (No3), encoded by C5DSL5_ZYGRC.
- triglyceride (1-18:1, 2-18:1, 3-16:1) + H2O -> pmet_r_3293 in the lipid particle. TAG lipase (1-18:1, 2-18:1, 3-16:1), lipid particle (arm), encoded by C5DXZ7_ZYGRC or C5E0P4_ZYGRC or C5DSL5_ZYGRC.
- 0.00015579 prot_C5DXZ7 [cytoplasm] + pmet_r_3293 [lipid particle] -> H+ [lipid particle] + palmitoleate [lipid particle] + diglyceride (1-18:1, 2-18:1) [lipid particle]. TAG lipase (1-18:1, 2-18:1, 3-16:1), lipid particle (No1), encoded by C5DXZ7_ZYGRC.
- 0.00015579 prot_C5E0P4 [cytoplasm] + pmet_r_3293 [lipid particle] -> H+ [lipid particle] + palmitoleate [lipid particle] + diglyceride (1-18:1, 2-18:1) [lipid particle]. TAG lipase (1-18:1, 2-18:1, 3-16:1), lipid particle (No2), encoded by C5E0P4_ZYGRC.
- 0.00015579 prot_C5DSL5 [cytoplasm] + pmet_r_3293 [lipid particle] -> H+ [lipid particle] + palmitoleate [lipid particle] + diglyceride (1-18:1, 2-18:1) [lipid particle]. TAG lipase (1-18:1, 2-18:1, 3-16:1), lipid particle (No3), encoded by C5DSL5_ZYGRC.
- triglyceride (1-18:1, 2-18:1, 3-18:0) + H2O -> pmet_r_3294 in the lipid particle. TAG lipase (1-18:1, 2-18:1, 3-18:0), lipid particle (arm), encoded by C5DXZ7_ZYGRC or C5E0P4_ZYGRC or C5DSL5_ZYGRC.
- 0.00015579 prot_C5DXZ7 [cytoplasm] + pmet_r_3294 [lipid particle] -> H+ [lipid particle] + stearate [lipid particle] + diglyceride (1-18:1, 2-18:1) [lipid particle]. TAG lipase (1-18:1, 2-18:1, 3-18:0), lipid particle (No1), encoded by C5DXZ7_ZYGRC.
- 0.00015579 prot_C5E0P4 [cytoplasm] + pmet_r_3294 [lipid particle] -> H+ [lipid particle] + stearate [lipid particle] + diglyceride (1-18:1, 2-18:1) [lipid particle]. TAG lipase (1-18:1, 2-18:1, 3-18:0), lipid particle (No2), encoded by C5E0P4_ZYGRC.
- 0.00015579 prot_C5DSL5 [cytoplasm] + pmet_r_3294 [lipid particle] -> H+ [lipid particle] + stearate [lipid particle] + diglyceride (1-18:1, 2-18:1) [lipid particle]. TAG lipase (1-18:1, 2-18:1, 3-18:0), lipid particle (No3), encoded by C5DSL5_ZYGRC.
- triglyceride (1-18:1, 2-18:1, 3-18:1) + H2O -> pmet_r_3295 in the lipid particle. TAG lipase (1-18:1, 2-18:1, 3-18:1), lipid particle (arm), encoded by C5DXZ7_ZYGRC or C5E0P4_ZYGRC or C5DSL5_ZYGRC.
- 0.00015579 prot_C5DXZ7 [cytoplasm] + pmet_r_3295 [lipid particle] -> H+ [lipid particle] + oleate [lipid particle] + diglyceride (1-18:1, 2-18:1) [lipid particle]. TAG lipase (1-18:1, 2-18:1, 3-18:1), lipid particle (No1), encoded by C5DXZ7_ZYGRC.
- 0.00015579 prot_C5E0P4 [cytoplasm] + pmet_r_3295 [lipid particle] -> H+ [lipid particle] + oleate [lipid particle] + diglyceride (1-18:1, 2-18:1) [lipid particle]. TAG lipase (1-18:1, 2-18:1, 3-18:1), lipid particle (No2), encoded by C5E0P4_ZYGRC.
- 0.00015579 prot_C5DSL5 [cytoplasm] + pmet_r_3295 [lipid particle] -> H+ [lipid particle] + oleate [lipid particle] + diglyceride (1-18:1, 2-18:1) [lipid particle]. TAG lipase (1-18:1, 2-18:1, 3-18:1), lipid particle (No3), encoded by C5DSL5_ZYGRC.
- H2O [lipid particle] + phosphatidylcholine (1-16:0, 2-16:1) [lipid particle] + 0.00015579 prot_C5E0P4 [cytoplasm] -> H+ [lipid particle] + palmitoleate [lipid particle] + 1-acylglycerophosphocholine (16:0) [lipid particle]. PC phospholipase A2 (1-16:0, 2-16:1), lipid particle (No1), encoded by C5E0P4_ZYGRC.
- H2O [lipid particle] + phosphatidylcholine (1-16:1, 2-16:1) [lipid particle] + 0.00015579 prot_C5E0P4 [cytoplasm] -> H+ [lipid particle] + palmitoleate [lipid particle] + 1-acylglycerophosphocholine (16:1) [lipid particle]. PC phospholipase A2 (1-16:1, 2-16:1), lipid particle (No1), encoded by C5E0P4_ZYGRC.
- H2O [lipid particle] + phosphatidylcholine (1-18:0, 2-16:1) [lipid particle] + 0.00015579 prot_C5E0P4 [cytoplasm] -> H+ [lipid particle] + palmitoleate [lipid particle] + 1-acylglycerophosphocholine (18:0) [lipid particle]. PC phospholipase A2 (1-18:0, 2-16:1), lipid particle (No1), encoded by C5E0P4_ZYGRC.
- H2O [lipid particle] + phosphatidylcholine (1-18:1, 2-16:1) [lipid particle] + 0.00015579 prot_C5E0P4 [cytoplasm] -> H+ [lipid particle] + palmitoleate [lipid particle] + 1-acylglycerophosphocholine (18:1) [lipid particle]. PC phospholipase A2 (1-18:1, 2-16:1), lipid particle (No1), encoded by C5E0P4_ZYGRC.
- H2O [lipid particle] + phosphatidylcholine (1-16:0, 2-18:1) [lipid particle] + 0.00015579 prot_C5E0P4 [cytoplasm] -> H+ [lipid particle] + oleate [lipid particle] + 1-acylglycerophosphocholine (16:0) [lipid particle]. PC phospholipase A2 (1-16:0, 2-18:1), lipid particle (No1), encoded by C5E0P4_ZYGRC.
- H2O [lipid particle] + phosphatidylcholine (1-16:1, 2-18:1) [lipid particle] + 0.00015579 prot_C5E0P4 [cytoplasm] -> H+ [lipid particle] + oleate [lipid particle] + 1-acylglycerophosphocholine (16:1) [lipid particle]. PC phospholipase A2 (1-16:1, 2-18:1), lipid particle (No1), encoded by C5E0P4_ZYGRC.
- H2O [lipid particle] + phosphatidylcholine (1-18:0, 2-18:1) [lipid particle] + 0.00015579 prot_C5E0P4 [cytoplasm] -> H+ [lipid particle] + oleate [lipid particle] + 1-acylglycerophosphocholine (18:0) [lipid particle]. PC phospholipase A2 (1-18:0, 2-18:1), lipid particle (No1), encoded by C5E0P4_ZYGRC.
- H2O [lipid particle] + phosphatidylcholine (1-18:1, 2-18:1) [lipid particle] + 0.00015579 prot_C5E0P4 [cytoplasm] -> H+ [lipid particle] + oleate [lipid particle] + 1-acylglycerophosphocholine (18:1) [lipid particle]. PC phospholipase A2 (1-18:1, 2-18:1), lipid particle (No1), encoded by C5E0P4_ZYGRC.
- H2O [lipid particle] + phosphatidylethanolamine (1-16:0, 2-16:1) [lipid particle] + 0.00015579 prot_C5E0P4 [cytoplasm] -> H+ [lipid particle] + palmitoleate [lipid particle] + 1-acylglycerophosphoethanolamine (16:0) [lipid particle]. PE phospholipase A2 (1-16:0, 2-16:1), lipid particle (No1), encoded by C5E0P4_ZYGRC.
- H2O [lipid particle] + phosphatidylethanolamine (1-16:1, 2-16:1) [lipid particle] + 0.00015579 prot_C5E0P4 [cytoplasm] -> H+ [lipid particle] + palmitoleate [lipid particle] + 1-acylglycerophosphoethanolamine (16:1) [lipid particle]. PE phospholipase A2 (1-16:1, 2-16:1), lipid particle (No1), encoded by C5E0P4_ZYGRC.
- H2O [lipid particle] + phosphatidylethanolamine (1-18:0, 2-16:1) [lipid particle] + 0.00015579 prot_C5E0P4 [cytoplasm] -> H+ [lipid particle] + palmitoleate [lipid particle] + 1-acylglycerophosphoethanolamine (18:0) [lipid particle]. PE phospholipase A2 (1-18:0, 2-16:1), lipid particle (No1), encoded by C5E0P4_ZYGRC.
- H2O [lipid particle] + phosphatidylethanolamine (1-18:1, 2-16:1) [lipid particle] + 0.00015579 prot_C5E0P4 [cytoplasm] -> H+ [lipid particle] + palmitoleate [lipid particle] + 1-acylglycerophosphoethanolamine (18:1) [lipid particle]. PE phospholipase A2 (1-18:1, 2-16:1), lipid particle (No1), encoded by C5E0P4_ZYGRC.
- H2O [lipid particle] + phosphatidylethanolamine (1-16:0, 2-18:1) [lipid particle] + 0.00015579 prot_C5E0P4 [cytoplasm] -> H+ [lipid particle] + oleate [lipid particle] + 1-acylglycerophosphoethanolamine (16:0) [lipid particle]. PE phospholipase A2 (1-16:0, 2-18:1), lipid particle (No1), encoded by C5E0P4_ZYGRC.
- H2O [lipid particle] + phosphatidylethanolamine (1-16:1, 2-18:1) [lipid particle] + 0.00015579 prot_C5E0P4 [cytoplasm] -> H+ [lipid particle] + oleate [lipid particle] + 1-acylglycerophosphoethanolamine (16:1) [lipid particle]. PE phospholipase A2 (1-16:1, 2-18:1), lipid particle (No1), encoded by C5E0P4_ZYGRC.
- H2O [lipid particle] + phosphatidylethanolamine (1-18:0, 2-18:1) [lipid particle] + 0.00015579 prot_C5E0P4 [cytoplasm] -> H+ [lipid particle] + oleate [lipid particle] + 1-acylglycerophosphoethanolamine (18:0) [lipid particle]. PE phospholipase A2 (1-18:0, 2-18:1), lipid particle (No1), encoded by C5E0P4_ZYGRC.
- H2O [lipid particle] + phosphatidylethanolamine (1-18:1, 2-18:1) [lipid particle] + 0.00015579 prot_C5E0P4 [cytoplasm] -> H+ [lipid particle] + oleate [lipid particle] + 1-acylglycerophosphoethanolamine (18:1) [lipid particle]. PE phospholipase A2 (1-18:1, 2-18:1), lipid particle (No1), encoded by C5E0P4_ZYGRC.
- phosphatidate (1-16:0, 2-16:1) + CTP + H+ -> diphosphate + CDP-diacylglycerol (1-16:0, 2-16:1) in the mitochondrial membrane. CDP-diacylglycerol synthase (1-16:0, 2-16:1), mitochondrial membrane (EC 2.7.7.41), encoded by C5DPJ6_ZYGRC.
- CDP-diacylglycerol (1-16:0, 2-16:1) + phosphatidylglycerol (1-16:0, 2-16:1) -> H+ + CMP + cardiolipin (1-16:0, 2-16:1, 3-16:0, 4-16:1) in the mitochondrial membrane. CL synthase (1-16:0, 2-16:1, 3-16:0, 4-16:1), mitochondrial membrane (EC 2.7.8.41), encoded by C5DXL2_ZYGRC.
- H2O + cardiolipin (1-16:0, 2-16:1, 3-16:0, 4-16:1) -> H+ + monolysocardiolipin (2-16:1, 3-16:0, 4-16:1) + palmitate in the mitochondrial membrane. CL (1-16:0, 2-16:1, 3-16:0, 4-16:1) phospholipase (1-position), mitochondrial membrane (EC 3.5.1.-), encoded by C5DT80_ZYGRC.
- monolysocardiolipin (2-16:1, 3-16:0, 4-16:1) + phosphatidylcholine (1-16:0, 2-16:1) -> cardiolipin (1-16:1, 2-16:1, 3-16:0, 4-16:1) + 1-acylglycerophosphocholine (16:0) in the mitochondrial membrane. MLCL (2-16:1, 3-16:0, 4-16:1):PC (1-16:0, 2-16:1) acyltransferase, mitochondrial membrane (EC 2.3.1.23), encoded by C5DQZ6_ZYGRC.
- H2O + cardiolipin (1-16:1, 2-16:1, 3-16:0, 4-16:1) -> H+ + palmitate + monolysocardiolipin (1-16:1, 2-16:1, 4-16:1) in the mitochondrial membrane. CL (1-16:1, 2-16:1, 3-16:0, 4-16:1) phospholipase (3-position), mitochondrial membrane (EC 3.5.1.-), encoded by C5DT80_ZYGRC.
- monolysocardiolipin (1-16:1, 2-16:1, 4-16:1) + phosphatidylcholine (1-16:0, 2-16:1) -> cardiolipin (1-16:1, 2-16:1, 3-16:1, 4-16:1) + 1-acylglycerophosphocholine (16:0) in the mitochondrial membrane. MLCL (1-16:1, 2-16:1, 4-16:1):PC (1-16:0, 2-16:1) acyltransferase, mitochondrial membrane (EC 2.3.1.23), encoded by C5DQZ6_ZYGRC.
- cardiolipin (1-16:1, 2-16:1, 3-16:1, 4-16:1) + 1-acylglycerophosphocholine (16:0) -> monolysocardiolipin (2-16:1, 3-16:1, 4-16:1) + phosphatidylcholine (1-16:0, 2-16:1) in the mitochondrial membrane. MLCL (2-16:1, 3-16:1, 4-16:1):PC (1-16:0, 2-16:1) acyltransferase, mitochondrial membrane (reversible) (EC 2.3.1.23), encoded by C5DQZ6_ZYGRC.
- monolysocardiolipin (2-16:1, 3-16:1, 4-16:1) + phosphatidylcholine (1-16:0, 2-16:1) -> cardiolipin (1-16:1, 2-16:1, 3-16:1, 4-16:1) + 1-acylglycerophosphocholine (16:0) in the mitochondrial membrane. MLCL (2-16:1, 3-16:1, 4-16:1):PC (1-16:0, 2-16:1) acyltransferase, mitochondrial membrane (EC 2.3.1.23), encoded by C5DQZ6_ZYGRC.
- cardiolipin (1-16:1, 2-16:1, 3-16:1, 4-16:1) + 1-acylglycerophosphocholine (16:1) -> monolysocardiolipin (2-16:1, 3-16:1, 4-16:1) + phosphatidylcholine (1-16:1, 2-16:1) in the mitochondrial membrane. MLCL (2-16:1, 3-16:1, 4-16:1):PC (1-16:1, 2-16:1) acyltransferase, mitochondrial membrane (reversible) (EC 2.3.1.23), encoded by C5DQZ6_ZYGRC.
- monolysocardiolipin (2-16:1, 3-16:1, 4-16:1) + phosphatidylcholine (1-16:1, 2-16:1) -> cardiolipin (1-16:1, 2-16:1, 3-16:1, 4-16:1) + 1-acylglycerophosphocholine (16:1) in the mitochondrial membrane. MLCL (2-16:1, 3-16:1, 4-16:1):PC (1-16:1, 2-16:1) acyltransferase, mitochondrial membrane (EC 2.3.1.23), encoded by C5DQZ6_ZYGRC.
- cardiolipin (1-16:1, 2-16:1, 3-16:1, 4-16:1) + 1-acylglycerophosphocholine (18:0) -> monolysocardiolipin (2-16:1, 3-16:1, 4-16:1) + phosphatidylcholine (1-18:0, 2-16:1) in the mitochondrial membrane. MLCL (2-16:1, 3-16:1, 4-16:1):PC (1-18:0, 2-16:1) acyltransferase, mitochondrial membrane (reversible) (EC 2.3.1.23), encoded by C5DQZ6_ZYGRC.
- monolysocardiolipin (2-16:1, 3-16:1, 4-16:1) + phosphatidylcholine (1-18:0, 2-16:1) -> cardiolipin (1-16:1, 2-16:1, 3-16:1, 4-16:1) + 1-acylglycerophosphocholine (18:0) in the mitochondrial membrane. MLCL (2-16:1, 3-16:1, 4-16:1):PC (1-18:0, 2-16:1) acyltransferase, mitochondrial membrane (EC 2.3.1.23), encoded by C5DQZ6_ZYGRC.
- cardiolipin (1-16:1, 2-16:1, 3-16:1, 4-16:1) + 1-acylglycerophosphocholine (18:1) -> monolysocardiolipin (2-16:1, 3-16:1, 4-16:1) + phosphatidylcholine (1-18:1, 2-16:1) in the mitochondrial membrane. MLCL (2-16:1, 3-16:1, 4-16:1):PC (1-18:1, 2-16:1) acyltransferase, mitochondrial membrane (reversible) (EC 2.3.1.23), encoded by C5DQZ6_ZYGRC.
- monolysocardiolipin (2-16:1, 3-16:1, 4-16:1) + phosphatidylcholine (1-18:1, 2-16:1) -> cardiolipin (1-16:1, 2-16:1, 3-16:1, 4-16:1) + 1-acylglycerophosphocholine (18:1) in the mitochondrial membrane. MLCL (2-16:1, 3-16:1, 4-16:1):PC (1-18:1, 2-16:1) acyltransferase, mitochondrial membrane (EC 2.3.1.23), encoded by C5DQZ6_ZYGRC.
- cardiolipin (1-16:1, 2-16:1, 3-16:1, 4-16:1) + 1-acylglycerophosphocholine (16:0) -> monolysocardiolipin (1-16:1, 2-16:1, 4-16:1) + phosphatidylcholine (1-16:0, 2-16:1) in the mitochondrial membrane. MLCL (1-16:1, 2-16:1, 4-16:1):PC (1-16:0, 2-16:1) acyltransferase, mitochondrial membrane (reversible) (EC 2.3.1.23), encoded by C5DQZ6_ZYGRC.
- monolysocardiolipin (1-16:1, 2-16:1, 4-16:1) + phosphatidylcholine (1-16:1, 2-16:1) -> cardiolipin (1-16:1, 2-16:1, 3-16:1, 4-16:1) + 1-acylglycerophosphocholine (16:1) in the mitochondrial membrane. MLCL (1-16:1, 2-16:1, 4-16:1):PC (1-16:1, 2-16:1) acyltransferase, mitochondrial membrane (EC 2.3.1.23), encoded by C5DQZ6_ZYGRC.
- cardiolipin (1-16:1, 2-16:1, 3-16:1, 4-16:1) + 1-acylglycerophosphocholine (16:1) -> monolysocardiolipin (1-16:1, 2-16:1, 4-16:1) + phosphatidylcholine (1-16:1, 2-16:1) in the mitochondrial membrane. MLCL (1-16:1, 2-16:1, 4-16:1):PC (1-16:1, 2-16:1) acyltransferase, mitochondrial membrane (reversible) (EC 2.3.1.23), encoded by C5DQZ6_ZYGRC.
- monolysocardiolipin (1-16:1, 2-16:1, 4-16:1) + phosphatidylcholine (1-18:0, 2-16:1) -> cardiolipin (1-16:1, 2-16:1, 3-16:1, 4-16:1) + 1-acylglycerophosphocholine (18:0) in the mitochondrial membrane. MLCL (1-16:1, 2-16:1, 4-16:1):PC (1-18:0, 2-16:1) acyltransferase, mitochondrial membrane (EC 2.3.1.23), encoded by C5DQZ6_ZYGRC.
- cardiolipin (1-16:1, 2-16:1, 3-16:1, 4-16:1) + 1-acylglycerophosphocholine (18:0) -> monolysocardiolipin (1-16:1, 2-16:1, 4-16:1) + phosphatidylcholine (1-18:0, 2-16:1) in the mitochondrial membrane. MLCL (1-16:1, 2-16:1, 4-16:1):PC (1-18:0, 2-16:1) acyltransferase, mitochondrial membrane (reversible) (EC 2.3.1.23), encoded by C5DQZ6_ZYGRC.
- monolysocardiolipin (1-16:1, 2-16:1, 4-16:1) + phosphatidylcholine (1-18:1, 2-16:1) -> cardiolipin (1-16:1, 2-16:1, 3-16:1, 4-16:1) + 1-acylglycerophosphocholine (18:1) in the mitochondrial membrane. MLCL (1-16:1, 2-16:1, 4-16:1):PC (1-18:1, 2-16:1) acyltransferase, mitochondrial membrane (EC 2.3.1.23), encoded by C5DQZ6_ZYGRC.
- cardiolipin (1-16:1, 2-16:1, 3-16:1, 4-16:1) + 1-acylglycerophosphocholine (18:1) -> monolysocardiolipin (1-16:1, 2-16:1, 4-16:1) + phosphatidylcholine (1-18:1, 2-16:1) in the mitochondrial membrane. MLCL (1-16:1, 2-16:1, 4-16:1):PC (1-18:1, 2-16:1) acyltransferase, mitochondrial membrane (reversible) (EC 2.3.1.23), encoded by C5DQZ6_ZYGRC.
- monolysocardiolipin (1-16:1, 2-16:1, 4-16:1) + phosphatidylcholine (1-16:0, 2-18:1) -> cardiolipin (1-16:1, 2-16:1, 3-18:1, 4-16:1) + 1-acylglycerophosphocholine (16:0) in the mitochondrial membrane. MLCL (1-16:1, 2-16:1, 4-16:1):PC (1-16:0, 2-18:1) acyltransferase, mitochondrial membrane (EC 2.3.1.23), encoded by C5DQZ6_ZYGRC.
- cardiolipin (1-16:1, 2-16:1, 3-18:1, 4-16:1) + 1-acylglycerophosphocholine (16:0) -> monolysocardiolipin (2-16:1, 3-18:1, 4-16:1) + phosphatidylcholine (1-16:0, 2-16:1) in the mitochondrial membrane. MLCL (2-16:1, 3-18:1, 4-16:1):PC (1-16:0, 2-16:1) acyltransferase, mitochondrial membrane (reversible) (EC 2.3.1.23), encoded by C5DQZ6_ZYGRC.
- monolysocardiolipin (2-16:1, 3-18:1, 4-16:1) + phosphatidylcholine (1-16:0, 2-16:1) -> cardiolipin (1-16:1, 2-16:1, 3-18:1, 4-16:1) + 1-acylglycerophosphocholine (16:0) in the mitochondrial membrane. MLCL (2-16:1, 3-18:1, 4-16:1):PC (1-16:0, 2-16:1) acyltransferase, mitochondrial membrane (EC 2.3.1.23), encoded by C5DQZ6_ZYGRC.
- cardiolipin (1-16:1, 2-16:1, 3-18:1, 4-16:1) + 1-acylglycerophosphocholine (16:1) -> monolysocardiolipin (2-16:1, 3-18:1, 4-16:1) + phosphatidylcholine (1-16:1, 2-16:1) in the mitochondrial membrane. MLCL (2-16:1, 3-18:1, 4-16:1):PC (1-16:1, 2-16:1) acyltransferase, mitochondrial membrane (reversible) (EC 2.3.1.23), encoded by C5DQZ6_ZYGRC.
- monolysocardiolipin (2-16:1, 3-18:1, 4-16:1) + phosphatidylcholine (1-16:1, 2-16:1) -> cardiolipin (1-16:1, 2-16:1, 3-18:1, 4-16:1) + 1-acylglycerophosphocholine (16:1) in the mitochondrial membrane. MLCL (2-16:1, 3-18:1, 4-16:1):PC (1-16:1, 2-16:1) acyltransferase, mitochondrial membrane (EC 2.3.1.23), encoded by C5DQZ6_ZYGRC.
- cardiolipin (1-16:1, 2-16:1, 3-18:1, 4-16:1) + 1-acylglycerophosphocholine (18:0) -> monolysocardiolipin (2-16:1, 3-18:1, 4-16:1) + phosphatidylcholine (1-18:0, 2-16:1) in the mitochondrial membrane. MLCL (2-16:1, 3-18:1, 4-16:1):PC (1-18:0, 2-16:1) acyltransferase, mitochondrial membrane (reversible) (EC 2.3.1.23), encoded by C5DQZ6_ZYGRC.
- monolysocardiolipin (2-16:1, 3-18:1, 4-16:1) + phosphatidylcholine (1-18:0, 2-16:1) -> cardiolipin (1-16:1, 2-16:1, 3-18:1, 4-16:1) + 1-acylglycerophosphocholine (18:0) in the mitochondrial membrane. MLCL (2-16:1, 3-18:1, 4-16:1):PC (1-18:0, 2-16:1) acyltransferase, mitochondrial membrane (EC 2.3.1.23), encoded by C5DQZ6_ZYGRC.
- cardiolipin (1-16:1, 2-16:1, 3-18:1, 4-16:1) + 1-acylglycerophosphocholine (18:1) -> monolysocardiolipin (2-16:1, 3-18:1, 4-16:1) + phosphatidylcholine (1-18:1, 2-16:1) in the mitochondrial membrane. MLCL (2-16:1, 3-18:1, 4-16:1):PC (1-18:1, 2-16:1) acyltransferase, mitochondrial membrane (reversible) (EC 2.3.1.23), encoded by C5DQZ6_ZYGRC.
- monolysocardiolipin (2-16:1, 3-18:1, 4-16:1) + phosphatidylcholine (1-18:1, 2-16:1) -> cardiolipin (1-16:1, 2-16:1, 3-18:1, 4-16:1) + 1-acylglycerophosphocholine (18:1) in the mitochondrial membrane. MLCL (2-16:1, 3-18:1, 4-16:1):PC (1-18:1, 2-16:1) acyltransferase, mitochondrial membrane (EC 2.3.1.23), encoded by C5DQZ6_ZYGRC.
- cardiolipin (1-16:1, 2-16:1, 3-18:1, 4-16:1) + 1-acylglycerophosphocholine (16:0) -> monolysocardiolipin (1-16:1, 2-16:1, 4-16:1) + phosphatidylcholine (1-16:0, 2-18:1) in the mitochondrial membrane. MLCL (1-16:1, 2-16:1, 4-16:1):PC (1-16:0, 2-18:1) acyltransferase, mitochondrial membrane (reversible) (EC 2.3.1.23), encoded by C5DQZ6_ZYGRC.
- monolysocardiolipin (1-16:1, 2-16:1, 4-16:1) + phosphatidylcholine (1-16:1, 2-18:1) -> cardiolipin (1-16:1, 2-16:1, 3-18:1, 4-16:1) + 1-acylglycerophosphocholine (16:1) in the mitochondrial membrane. MLCL (1-16:1, 2-16:1, 4-16:1):PC (1-16:1, 2-18:1) acyltransferase, mitochondrial membrane (EC 2.3.1.23), encoded by C5DQZ6_ZYGRC.
- cardiolipin (1-16:1, 2-16:1, 3-18:1, 4-16:1) + 1-acylglycerophosphocholine (16:1) -> monolysocardiolipin (1-16:1, 2-16:1, 4-16:1) + phosphatidylcholine (1-16:1, 2-18:1) in the mitochondrial membrane. MLCL (1-16:1, 2-16:1, 4-16:1):PC (1-16:1, 2-18:1) acyltransferase, mitochondrial membrane (reversible) (EC 2.3.1.23), encoded by C5DQZ6_ZYGRC.
- monolysocardiolipin (1-16:1, 2-16:1, 4-16:1) + phosphatidylcholine (1-18:0, 2-18:1) -> cardiolipin (1-16:1, 2-16:1, 3-18:1, 4-16:1) + 1-acylglycerophosphocholine (18:0) in the mitochondrial membrane. MLCL (1-16:1, 2-16:1, 4-16:1):PC (1-18:0, 2-18:1) acyltransferase, mitochondrial membrane (EC 2.3.1.23), encoded by C5DQZ6_ZYGRC.
- cardiolipin (1-16:1, 2-16:1, 3-18:1, 4-16:1) + 1-acylglycerophosphocholine (18:0) -> monolysocardiolipin (1-16:1, 2-16:1, 4-16:1) + phosphatidylcholine (1-18:0, 2-18:1) in the mitochondrial membrane. MLCL (1-16:1, 2-16:1, 4-16:1):PC (1-18:0, 2-18:1) acyltransferase, mitochondrial membrane (reversible) (EC 2.3.1.23), encoded by C5DQZ6_ZYGRC.
- monolysocardiolipin (1-16:1, 2-16:1, 4-16:1) + phosphatidylcholine (1-18:1, 2-18:1) -> cardiolipin (1-16:1, 2-16:1, 3-18:1, 4-16:1) + 1-acylglycerophosphocholine (18:1) in the mitochondrial membrane. MLCL (1-16:1, 2-16:1, 4-16:1):PC (1-18:1, 2-18:1) acyltransferase, mitochondrial membrane (EC 2.3.1.23), encoded by C5DQZ6_ZYGRC.
- cardiolipin (1-16:1, 2-16:1, 3-18:1, 4-16:1) + 1-acylglycerophosphocholine (18:1) -> monolysocardiolipin (1-16:1, 2-16:1, 4-16:1) + phosphatidylcholine (1-18:1, 2-18:1) in the mitochondrial membrane. MLCL (1-16:1, 2-16:1, 4-16:1):PC (1-18:1, 2-18:1) acyltransferase, mitochondrial membrane (reversible) (EC 2.3.1.23), encoded by C5DQZ6_ZYGRC.
- monolysocardiolipin (2-16:1, 3-16:0, 4-16:1) + phosphatidylcholine (1-18:1, 2-18:1) -> cardiolipin (1-18:1, 2-16:1, 3-16:0, 4-16:1) + 1-acylglycerophosphocholine (18:1) in the mitochondrial membrane. MLCL (2-16:1, 3-16:0, 4-16:1):PC (1-18:1, 2-18:1) acyltransferase, mitochondrial membrane (EC 2.3.1.23), encoded by C5DQZ6_ZYGRC.
- H2O + cardiolipin (1-18:1, 2-16:1, 3-16:0, 4-16:1) -> H+ + palmitate + monolysocardiolipin (1-18:1, 2-16:1, 4-16:1) in the mitochondrial membrane. CL (1-18:1, 2-16:1, 3-16:0, 4-16:1) phospholipase (3-position), mitochondrial membrane (EC 3.5.1.-), encoded by C5DT80_ZYGRC.
- monolysocardiolipin (1-18:1, 2-16:1, 4-16:1) + phosphatidylcholine (1-16:0, 2-16:1) -> cardiolipin (1-18:1, 2-16:1, 3-16:1, 4-16:1) + 1-acylglycerophosphocholine (16:0) in the mitochondrial membrane. MLCL (1-18:1, 2-16:1, 4-16:1):PC (1-16:0, 2-16:1) acyltransferase, mitochondrial membrane (EC 2.3.1.23), encoded by C5DQZ6_ZYGRC.
- cardiolipin (1-18:1, 2-16:1, 3-16:1, 4-16:1) + 1-acylglycerophosphocholine (16:0) -> monolysocardiolipin (2-16:1, 3-16:1, 4-16:1) + phosphatidylcholine (1-16:0, 2-18:1) in the mitochondrial membrane. MLCL (2-16:1, 3-16:1, 4-16:1):PC (1-16:0, 2-18:1) acyltransferase, mitochondrial membrane (reversible) (EC 2.3.1.23), encoded by C5DQZ6_ZYGRC.
- monolysocardiolipin (2-16:1, 3-16:1, 4-16:1) + phosphatidylcholine (1-16:0, 2-18:1) -> cardiolipin (1-18:1, 2-16:1, 3-16:1, 4-16:1) + 1-acylglycerophosphocholine (16:0) in the mitochondrial membrane. MLCL (2-16:1, 3-16:1, 4-16:1):PC (1-16:0, 2-18:1) acyltransferase, mitochondrial membrane (EC 2.3.1.23), encoded by C5DQZ6_ZYGRC.
- cardiolipin (1-18:1, 2-16:1, 3-16:1, 4-16:1) + 1-acylglycerophosphocholine (16:1) -> monolysocardiolipin (2-16:1, 3-16:1, 4-16:1) + phosphatidylcholine (1-16:1, 2-18:1) in the mitochondrial membrane. MLCL (2-16:1, 3-16:1, 4-16:1):PC (1-16:1, 2-18:1) acyltransferase, mitochondrial membrane (reversible) (EC 2.3.1.23), encoded by C5DQZ6_ZYGRC.
- monolysocardiolipin (2-16:1, 3-16:1, 4-16:1) + phosphatidylcholine (1-16:1, 2-18:1) -> cardiolipin (1-18:1, 2-16:1, 3-16:1, 4-16:1) + 1-acylglycerophosphocholine (16:1) in the mitochondrial membrane. MLCL (2-16:1, 3-16:1, 4-16:1):PC (1-16:1, 2-18:1) acyltransferase, mitochondrial membrane (EC 2.3.1.23), encoded by C5DQZ6_ZYGRC.
- cardiolipin (1-18:1, 2-16:1, 3-16:1, 4-16:1) + 1-acylglycerophosphocholine (18:0) -> monolysocardiolipin (2-16:1, 3-16:1, 4-16:1) + phosphatidylcholine (1-18:0, 2-18:1) in the mitochondrial membrane. MLCL (2-16:1, 3-16:1, 4-16:1):PC (1-18:0, 2-18:1) acyltransferase, mitochondrial membrane (reversible) (EC 2.3.1.23), encoded by C5DQZ6_ZYGRC.
- monolysocardiolipin (2-16:1, 3-16:1, 4-16:1) + phosphatidylcholine (1-18:0, 2-18:1) -> cardiolipin (1-18:1, 2-16:1, 3-16:1, 4-16:1) + 1-acylglycerophosphocholine (18:0) in the mitochondrial membrane. MLCL (2-16:1, 3-16:1, 4-16:1):PC (1-18:0, 2-18:1) acyltransferase, mitochondrial membrane (EC 2.3.1.23), encoded by C5DQZ6_ZYGRC.
- cardiolipin (1-18:1, 2-16:1, 3-16:1, 4-16:1) + 1-acylglycerophosphocholine (18:1) -> monolysocardiolipin (2-16:1, 3-16:1, 4-16:1) + phosphatidylcholine (1-18:1, 2-18:1) in the mitochondrial membrane. MLCL (2-16:1, 3-16:1, 4-16:1):PC (1-18:1, 2-18:1) acyltransferase, mitochondrial membrane (reversible) (EC 2.3.1.23), encoded by C5DQZ6_ZYGRC.
- monolysocardiolipin (2-16:1, 3-16:1, 4-16:1) + phosphatidylcholine (1-18:1, 2-18:1) -> cardiolipin (1-18:1, 2-16:1, 3-16:1, 4-16:1) + 1-acylglycerophosphocholine (18:1) in the mitochondrial membrane. MLCL (2-16:1, 3-16:1, 4-16:1):PC (1-18:1, 2-18:1) acyltransferase, mitochondrial membrane (EC 2.3.1.23), encoded by C5DQZ6_ZYGRC.
- cardiolipin (1-18:1, 2-16:1, 3-16:1, 4-16:1) + 1-acylglycerophosphocholine (16:0) -> monolysocardiolipin (1-18:1, 2-16:1, 4-16:1) + phosphatidylcholine (1-16:0, 2-16:1) in the mitochondrial membrane. MLCL (1-18:1, 2-16:1, 4-16:1):PC (1-16:0, 2-16:1) acyltransferase, mitochondrial membrane (reversible) (EC 2.3.1.23), encoded by C5DQZ6_ZYGRC.
- monolysocardiolipin (1-18:1, 2-16:1, 4-16:1) + phosphatidylcholine (1-16:1, 2-16:1) -> cardiolipin (1-18:1, 2-16:1, 3-16:1, 4-16:1) + 1-acylglycerophosphocholine (16:1) in the mitochondrial membrane. MLCL (1-18:1, 2-16:1, 4-16:1):PC (1-16:1, 2-16:1) acyltransferase, mitochondrial membrane (EC 2.3.1.23), encoded by C5DQZ6_ZYGRC.
- cardiolipin (1-18:1, 2-16:1, 3-16:1, 4-16:1) + 1-acylglycerophosphocholine (16:1) -> monolysocardiolipin (1-18:1, 2-16:1, 4-16:1) + phosphatidylcholine (1-16:1, 2-16:1) in the mitochondrial membrane. MLCL (1-18:1, 2-16:1, 4-16:1):PC (1-16:1, 2-16:1) acyltransferase, mitochondrial membrane (reversible) (EC 2.3.1.23), encoded by C5DQZ6_ZYGRC.
- monolysocardiolipin (1-18:1, 2-16:1, 4-16:1) + phosphatidylcholine (1-18:0, 2-16:1) -> cardiolipin (1-18:1, 2-16:1, 3-16:1, 4-16:1) + 1-acylglycerophosphocholine (18:0) in the mitochondrial membrane. MLCL (1-18:1, 2-16:1, 4-16:1):PC (1-18:0, 2-16:1) acyltransferase, mitochondrial membrane (EC 2.3.1.23), encoded by C5DQZ6_ZYGRC.
- cardiolipin (1-18:1, 2-16:1, 3-16:1, 4-16:1) + 1-acylglycerophosphocholine (18:0) -> monolysocardiolipin (1-18:1, 2-16:1, 4-16:1) + phosphatidylcholine (1-18:0, 2-16:1) in the mitochondrial membrane. MLCL (1-18:1, 2-16:1, 4-16:1):PC (1-18:0, 2-16:1) acyltransferase, mitochondrial membrane (reversible) (EC 2.3.1.23), encoded by C5DQZ6_ZYGRC.
- monolysocardiolipin (1-18:1, 2-16:1, 4-16:1) + phosphatidylcholine (1-18:1, 2-16:1) -> cardiolipin (1-18:1, 2-16:1, 3-16:1, 4-16:1) + 1-acylglycerophosphocholine (18:1) in the mitochondrial membrane. MLCL (1-18:1, 2-16:1, 4-16:1):PC (1-18:1, 2-16:1) acyltransferase, mitochondrial membrane (EC 2.3.1.23), encoded by C5DQZ6_ZYGRC.
- cardiolipin (1-18:1, 2-16:1, 3-16:1, 4-16:1) + 1-acylglycerophosphocholine (18:1) -> monolysocardiolipin (1-18:1, 2-16:1, 4-16:1) + phosphatidylcholine (1-18:1, 2-16:1) in the mitochondrial membrane. MLCL (1-18:1, 2-16:1, 4-16:1):PC (1-18:1, 2-16:1) acyltransferase, mitochondrial membrane (reversible) (EC 2.3.1.23), encoded by C5DQZ6_ZYGRC.
- monolysocardiolipin (1-18:1, 2-16:1, 4-16:1) + phosphatidylcholine (1-16:0, 2-18:1) -> cardiolipin (1-18:1, 2-16:1, 3-18:1, 4-16:1) + 1-acylglycerophosphocholine (16:0) in the mitochondrial membrane. MLCL (1-18:1, 2-16:1, 4-16:1):PC (1-16:0, 2-18:1) acyltransferase, mitochondrial membrane (EC 2.3.1.23), encoded by C5DQZ6_ZYGRC.
- cardiolipin (1-18:1, 2-16:1, 3-18:1, 4-16:1) + 1-acylglycerophosphocholine (16:0) -> monolysocardiolipin (2-16:1, 3-18:1, 4-16:1) + phosphatidylcholine (1-16:0, 2-18:1) in the mitochondrial membrane. MLCL (2-16:1, 3-18:1, 4-16:1):PC (1-16:0, 2-18:1) acyltransferase, mitochondrial membrane (reversible) (EC 2.3.1.23), encoded by C5DQZ6_ZYGRC.
- monolysocardiolipin (2-16:1, 3-18:1, 4-16:1) + phosphatidylcholine (1-16:0, 2-18:1) -> cardiolipin (1-18:1, 2-16:1, 3-18:1, 4-16:1) + 1-acylglycerophosphocholine (16:0) in the mitochondrial membrane. MLCL (2-16:1, 3-18:1, 4-16:1):PC (1-16:0, 2-18:1) acyltransferase, mitochondrial membrane (EC 2.3.1.23), encoded by C5DQZ6_ZYGRC.
- cardiolipin (1-18:1, 2-16:1, 3-18:1, 4-16:1) + 1-acylglycerophosphocholine (16:1) -> monolysocardiolipin (2-16:1, 3-18:1, 4-16:1) + phosphatidylcholine (1-16:1, 2-18:1) in the mitochondrial membrane. MLCL (2-16:1, 3-18:1, 4-16:1):PC (1-16:1, 2-18:1) acyltransferase, mitochondrial membrane (reversible) (EC 2.3.1.23), encoded by C5DQZ6_ZYGRC.
- monolysocardiolipin (2-16:1, 3-18:1, 4-16:1) + phosphatidylcholine (1-16:1, 2-18:1) -> cardiolipin (1-18:1, 2-16:1, 3-18:1, 4-16:1) + 1-acylglycerophosphocholine (16:1) in the mitochondrial membrane. MLCL (2-16:1, 3-18:1, 4-16:1):PC (1-16:1, 2-18:1) acyltransferase, mitochondrial membrane (EC 2.3.1.23), encoded by C5DQZ6_ZYGRC.
- cardiolipin (1-18:1, 2-16:1, 3-18:1, 4-16:1) + 1-acylglycerophosphocholine (18:0) -> monolysocardiolipin (2-16:1, 3-18:1, 4-16:1) + phosphatidylcholine (1-18:0, 2-18:1) in the mitochondrial membrane. MLCL (2-16:1, 3-18:1, 4-16:1):PC (1-18:0, 2-18:1) acyltransferase, mitochondrial membrane (reversible) (EC 2.3.1.23), encoded by C5DQZ6_ZYGRC.
- monolysocardiolipin (2-16:1, 3-18:1, 4-16:1) + phosphatidylcholine (1-18:0, 2-18:1) -> cardiolipin (1-18:1, 2-16:1, 3-18:1, 4-16:1) + 1-acylglycerophosphocholine (18:0) in the mitochondrial membrane. MLCL (2-16:1, 3-18:1, 4-16:1):PC (1-18:0, 2-18:1) acyltransferase, mitochondrial membrane (EC 2.3.1.23), encoded by C5DQZ6_ZYGRC.
- cardiolipin (1-18:1, 2-16:1, 3-18:1, 4-16:1) + 1-acylglycerophosphocholine (18:1) -> monolysocardiolipin (2-16:1, 3-18:1, 4-16:1) + phosphatidylcholine (1-18:1, 2-18:1) in the mitochondrial membrane. MLCL (2-16:1, 3-18:1, 4-16:1):PC (1-18:1, 2-18:1) acyltransferase, mitochondrial membrane (reversible) (EC 2.3.1.23), encoded by C5DQZ6_ZYGRC.
- monolysocardiolipin (2-16:1, 3-18:1, 4-16:1) + phosphatidylcholine (1-18:1, 2-18:1) -> cardiolipin (1-18:1, 2-16:1, 3-18:1, 4-16:1) + 1-acylglycerophosphocholine (18:1) in the mitochondrial membrane. MLCL (2-16:1, 3-18:1, 4-16:1):PC (1-18:1, 2-18:1) acyltransferase, mitochondrial membrane (EC 2.3.1.23), encoded by C5DQZ6_ZYGRC.
- cardiolipin (1-18:1, 2-16:1, 3-18:1, 4-16:1) + 1-acylglycerophosphocholine (16:0) -> monolysocardiolipin (1-18:1, 2-16:1, 4-16:1) + phosphatidylcholine (1-16:0, 2-18:1) in the mitochondrial membrane. MLCL (1-18:1, 2-16:1, 4-16:1):PC (1-16:0, 2-18:1) acyltransferase, mitochondrial membrane (reversible) (EC 2.3.1.23), encoded by C5DQZ6_ZYGRC.
- monolysocardiolipin (1-18:1, 2-16:1, 4-16:1) + phosphatidylcholine (1-16:1, 2-18:1) -> cardiolipin (1-18:1, 2-16:1, 3-18:1, 4-16:1) + 1-acylglycerophosphocholine (16:1) in the mitochondrial membrane. MLCL (1-18:1, 2-16:1, 4-16:1):PC (1-16:1, 2-18:1) acyltransferase, mitochondrial membrane (EC 2.3.1.23), encoded by C5DQZ6_ZYGRC.
- cardiolipin (1-18:1, 2-16:1, 3-18:1, 4-16:1) + 1-acylglycerophosphocholine (16:1) -> monolysocardiolipin (1-18:1, 2-16:1, 4-16:1) + phosphatidylcholine (1-16:1, 2-18:1) in the mitochondrial membrane. MLCL (1-18:1, 2-16:1, 4-16:1):PC (1-16:1, 2-18:1) acyltransferase, mitochondrial membrane (reversible) (EC 2.3.1.23), encoded by C5DQZ6_ZYGRC.
- monolysocardiolipin (1-18:1, 2-16:1, 4-16:1) + phosphatidylcholine (1-18:0, 2-18:1) -> cardiolipin (1-18:1, 2-16:1, 3-18:1, 4-16:1) + 1-acylglycerophosphocholine (18:0) in the mitochondrial membrane. MLCL (1-18:1, 2-16:1, 4-16:1):PC (1-18:0, 2-18:1) acyltransferase, mitochondrial membrane (EC 2.3.1.23), encoded by C5DQZ6_ZYGRC.
- cardiolipin (1-18:1, 2-16:1, 3-18:1, 4-16:1) + 1-acylglycerophosphocholine (18:0) -> monolysocardiolipin (1-18:1, 2-16:1, 4-16:1) + phosphatidylcholine (1-18:0, 2-18:1) in the mitochondrial membrane. MLCL (1-18:1, 2-16:1, 4-16:1):PC (1-18:0, 2-18:1) acyltransferase, mitochondrial membrane (reversible) (EC 2.3.1.23), encoded by C5DQZ6_ZYGRC.
- monolysocardiolipin (1-18:1, 2-16:1, 4-16:1) + phosphatidylcholine (1-18:1, 2-18:1) -> cardiolipin (1-18:1, 2-16:1, 3-18:1, 4-16:1) + 1-acylglycerophosphocholine (18:1) in the mitochondrial membrane. MLCL (1-18:1, 2-16:1, 4-16:1):PC (1-18:1, 2-18:1) acyltransferase, mitochondrial membrane (EC 2.3.1.23), encoded by C5DQZ6_ZYGRC.
- cardiolipin (1-18:1, 2-16:1, 3-18:1, 4-16:1) + 1-acylglycerophosphocholine (18:1) -> monolysocardiolipin (1-18:1, 2-16:1, 4-16:1) + phosphatidylcholine (1-18:1, 2-18:1) in the mitochondrial membrane. MLCL (1-18:1, 2-16:1, 4-16:1):PC (1-18:1, 2-18:1) acyltransferase, mitochondrial membrane (reversible) (EC 2.3.1.23), encoded by C5DQZ6_ZYGRC.
- monolysocardiolipin (2-16:1, 3-18:0, 4-16:1) + phosphatidylcholine (1-18:1, 2-18:1) -> cardiolipin (1-18:1, 2-16:1, 3-18:0, 4-16:1) + 1-acylglycerophosphocholine (18:1) in the mitochondrial membrane. MLCL (2-16:1, 3-18:0, 4-16:1):PC (1-18:1, 2-18:1) acyltransferase, mitochondrial membrane (EC 2.3.1.23), encoded by C5DQZ6_ZYGRC.
- H2O + cardiolipin (1-18:1, 2-16:1, 3-18:0, 4-16:1) -> H+ + stearate + monolysocardiolipin (1-18:1, 2-16:1, 4-16:1) in the mitochondrial membrane. CL (1-18:1, 2-16:1, 3-18:0, 4-16:1) phospholipase (3-position), mitochondrial membrane (EC 3.5.1.-), encoded by C5DT80_ZYGRC.
- cardiolipin (1-18:1, 2-16:1, 3-18:0, 4-16:1) + 1-acylglycerophosphocholine (16:0) -> monolysocardiolipin (2-16:1, 3-18:0, 4-16:1) + phosphatidylcholine (1-16:0, 2-18:1) in the mitochondrial membrane. MLCL (2-16:1, 3-18:0, 4-16:1):PC (1-16:0, 2-18:1) acyltransferase, mitochondrial membrane (reversible) (EC 2.3.1.23), encoded by C5DQZ6_ZYGRC.
- monolysocardiolipin (2-16:1, 3-18:0, 4-16:1) + phosphatidylcholine (1-16:0, 2-16:1) -> cardiolipin (1-16:1, 2-16:1, 3-18:0, 4-16:1) + 1-acylglycerophosphocholine (16:0) in the mitochondrial membrane. MLCL (2-16:1, 3-18:0, 4-16:1):PC (1-16:0, 2-16:1) acyltransferase, mitochondrial membrane (EC 2.3.1.23), encoded by C5DQZ6_ZYGRC.
- H2O + cardiolipin (1-16:1, 2-16:1, 3-18:0, 4-16:1) -> H+ + stearate + monolysocardiolipin (1-16:1, 2-16:1, 4-16:1) in the mitochondrial membrane. CL (1-16:1, 2-16:1, 3-18:0, 4-16:1) phospholipase (3-position), mitochondrial membrane (EC 3.5.1.-), encoded by C5DT80_ZYGRC.
- cardiolipin (1-16:1, 2-16:1, 3-18:0, 4-16:1) + 1-acylglycerophosphocholine (16:0) -> monolysocardiolipin (2-16:1, 3-18:0, 4-16:1) + phosphatidylcholine (1-16:0, 2-16:1) in the mitochondrial membrane. MLCL (2-16:1, 3-18:0, 4-16:1):PC (1-16:0, 2-16:1) acyltransferase, mitochondrial membrane (reversible) (EC 2.3.1.23), encoded by C5DQZ6_ZYGRC.

Subsystem: Glycerophospholipid metabolism